Pathway: Penicillin and cephalosporin biosynthesis - Caenibius sp. WL
KEGG pathway caen00311
Organism: Caenibius sp. WL (Prokaryotes > Bacteria > Alphaproteobacteria > Caenibius)
Projected from a reference pathway through KEGG orthologs, so not all of it need apply to this organism.
Only part of this genome's gene assignments is listed here.
Class: Metabolism > Biosynthesis of other secondary metabolites

Penicillins (Penams) and cephalosporins (cephems) are beta-lactam antibiotics containing 6-aminopenicillanate (6-APA) and 7-aminocephalosporanate (7-ACA) nuclei, respectively. 6-APA and 7-ACA are key intermediates for a variety of semisynthetic penicillin and cephalosporin derivatives. Penicillins are produced only by fungi, while cephalosporins (including cephamycins) are produced by fungi and bacteria. Both antibiotics are synthesized from L-2-aminoadipate, L-cysteine and L-valine through a common pathway. It starts with the condensation of these three amino acids by the non-ribosomal peptide synthetase to form the tripeptide delta-(L-2-aminoadipyl)-L-cysteinyl-D-valine (ACV). The linear ACV tripeptide is then converted to bicyclic isopenicillin N by isopenicillin N synthase, in which the beta-lactam ring is formed. Isopenicillin N is the branch point of penicillin and cephalosporin pathways.

## Reactions
Penicillin => Penicilloic acid. Penicillin + H2O <=> Penicilloic acid (R06363, EC 3.5.2.6). Catalysed by beta-lactamase class A: K5X80_06170, bla (K5X80_16545).
